One subsystem of AGORA2 Yersinia rohdei ATCC 43380, a genome-scale metabolic model of Yersinia rohdei ATCC 43380, version 2.01: 20 reactions and 16 genes.

1. 1,4-beta-D-Glucan glucohydrolase, EC 3.2.1.21
   cellobiose + H2O → 2 D-glucose  (cytosol)
   Genes: g.2092.peg.1686 or g.2092.peg.48

2. beta-glucosidase (methyl-alpha-D-glucoside), EC 3.2.1.21
   H2O + alpha-Methyl-D-glucoside ⇌ D-glucose + methanol  (cytosol)
   Genes: g.2092.peg.1686 or g.2092.peg.48

3. beta-glucosidase, EC 3.2.1.21
   H2O + beta-Methylglucoside ⇌ D-glucose + methanol  (cytosol)
   Genes: g.2092.peg.1686 or g.2092.peg.48

4. beta-glucoside kinase, cellobiose kinase
   ATP + cellobiose → 6-Phospho-beta-D-glucosyl-(1,4)-D-glucose + ADP + H+  (cytosol)
   Genes: g.2092.peg.2259

5. beta-fructofuranosidase, EC 3.2.1.26
   H2O + Sucrose 6-phosphate → D-Fructose + D-Glucose 6-phosphate  (cytosol)
   Genes: g.2092.peg.2832 or g.2092.peg.2050

6. glycogen synthase (ADPGlc), EC 2.4.1.21
   ADP alpha-D-glucoside(2-) → ADP + Glycogen + H+  (cytosol)
   Genes: g.2092.peg.1315

7. glycogen phosphorylase
   Glycogen + phosphate → D-Glucose 1-phosphate  (cytosol)
   Genes: g.2092.peg.1301 or g.2092.peg.1209

8. 3 phospho D glyceroyl phosphate alpha D glucose 1 phosphate 6 phosphotransferase
   3-Phospho-D-glyceroyl phosphate + D-Glucose 1-phosphate ⇌ 3-Phospho-D-glycerate + Alpha-D-Glucose 1,6-bisphosphate  (cytosol)
   Genes: g.2092.peg.506

9. Glucose-1-phosphate cytidylyltransferase (EC 2.7.7.33)
   CTP + D-Glucose 1-phosphate + H+ ⇌ CDPglucose + Diphosphate  (cytosol)
   Genes: g.2092.peg.3151

10. Maltodextrin phosphorylase (maltopentaose), EC 2.4.1.1
   maltopentaose + phosphate ⇌ D-Glucose 1-phosphate + Maltotetraose  (cytosol)
   Genes: g.2092.peg.1301

11. Maltodextrin phosphorylase (maltohexaose), EC 2.4.1.1
   Maltohexaose + phosphate ⇌ D-Glucose 1-phosphate + maltopentaose  (cytosol)
   Genes: g.2092.peg.1301

12. Maltodextrin phosphorylase (maltoheptaose), EC 2.4.1.1
   maltoheptaose + phosphate ⇌ D-Glucose 1-phosphate + Maltohexaose  (cytosol)
   Genes: g.2092.peg.1301

13. Amylomaltase (maltohexaose), EC 2.4.1.25
   Maltose + Maltohexaose → D-glucose + maltoheptaose  (cytosol)
   Genes: g.2092.peg.1412

14. Amylomaltase (maltopentaose), EC 2.4.1.25
   Maltose + maltopentaose → D-glucose + Maltohexaose  (cytosol)
   Genes: g.2092.peg.1412

15. Amylomaltase (maltotetraose), EC 2.4.1.25
   Maltose + Maltotetraose → D-glucose + maltopentaose  (cytosol)
   Genes: g.2092.peg.1412

16. maltose trehalose isomerase, EC 5.4.99.16
   Trehalose ⇌ Maltose  (cytosol)
   Genes: g.2092.peg.1917

17. Amylomaltase (maltotriose), EC 2.4.1.25
   Maltose + maltotriose → D-glucose + Maltotetraose  (cytosol)
   Genes: g.2092.peg.1412

18. Alpha-Glucosidase, EC 3.2.1.20
   H2O + Maltose → 2 D-glucose  (cytosol)
   Genes: g.2092.peg.2989 or g.2092.peg.2033

19. trehalose-6-phosphate hydrolase, EC 3.2.1.93
   H2O + alpha,alpha-Trehalose 6-phosphate → D-Glucose 6-phosphate + D-glucose  (cytosol)
   Genes: g.2092.peg.1033

20. UDPglucose Pyrophosphohydrolase, EC 3.6.1.45, 3.6.1.8, 3.6.1.9
   H2O + UDPglucose → D-Glucose 1-phosphate + 2 H+ + UMP  (cytosol)
   Genes: g.2092.peg.36

Subsystem: Starch and sucrose metabolism